Organism: Dyadobacter koreensis. Proteins placed by automatic annotation (unreviewed entries).

Sub-pathway: iminoaspartate from L-aspartate (oxidase route)
Step 1 of 1: L-aspartate oxidase (EC 1.4.3.16). Genes: SAMN04487995_5074 (A0A1H6ZB10)
  L-aspartate + O2 = iminosuccinate + H2O2 [RHEA:25876]

Sub-pathway: nicotinate D-ribonucleotide from nicotinate
Step 1 of 1: nicotinate phosphoribosyltransferase (EC 6.3.4.21). Genes: SAMN04487995_2247 (A0A1H6TH40)
  5-phospho-alpha-D-ribose 1-diphosphate + nicotinate + ATP + H2O = nicotinate beta-D-ribonucleotide + ADP + phosphate + diphosphate [RHEA:36163]

Sub-pathway: quinolinate from iminoaspartate
Step 1 of 1: quinolinate synthase (EC 2.5.1.72). Genes: nadA (SAMN04487995_5073, A0A1H6ZD17)
  iminosuccinate + dihydroxyacetone phosphate = quinolinate + phosphate + 2 H2O + H(+) [RHEA:25888]

Sub-pathway: nicotinate D-ribonucleotide from quinolinate
Step 1 of 1: nicotinate-nucleotide diphosphorylase (carboxylating) (EC 2.4.2.19). Genes: SAMN04487995_3268 (A0A1H6WFP0)
  nicotinate beta-D-ribonucleotide + CO2 + diphosphate = quinolinate + 5-phospho-alpha-D-ribose 1-diphosphate + 2 H(+) [RHEA:12733]

Sub-pathway: deamido-NAD(+) from nicotinate D-ribonucleotide
Step 1 of 1: nicotinate-nucleotide adenylyltransferase (EC 2.7.7.18). Genes: nadD (SAMN04487995_3181, A0A1H6WAF3)
  nicotinate beta-D-ribonucleotide + ATP + H(+) = deamido-NAD(+) + diphosphate [RHEA:22860]

Sub-pathway: NAD(+) from deamido-NAD(+) (L-Gln route)
Step 1 of 1: NAD(+) synthase (glutamine-hydrolyzing) (EC 6.3.5.1). Genes: nadE (SAMN04487995_1219, A0A1H6RME7)
  deamido-NAD(+) + L-glutamine + ATP + H2O = L-glutamate + AMP + diphosphate + NAD(+) + H(+) [RHEA:24384]

Pathway: NAD(+) biosynthesis (cofactor biosynthesis) in Dyadobacter koreensis.
